One subsystem of AGORA2 Corynebacterium pseudodiphtheriticum ERR2221235, a genome-scale metabolic model of Corynebacterium pseudodiphtheriticum ERR2221235, version 2.01: 7 reactions and 8 genes.

reaction | equation | compartment | EC | gene rule | PMID
glutamate racemase | D-Glutamate <=> L-glutamate | cytosol | 5.1.1.3 | ERR2221235.contigs.RAST.CDS.1206 | -
4-aminobutyrate transaminase | 4-Aminobutanoate + 2-Oxoglutarate <=> L-glutamate + Succinic semialdehyde | cytosol | 2.6.1.19 | ERR2221235.contigs.RAST.CDS.776 | -
Glutamine Synthetase | ATP + L-glutamate + Ammonium => ADP + L-glutamine + proton + hydrogenphosphate | cytosol | 6.3.1.2 | ERR2221235.contigs.RAST.CDS.102 or ERR2221235.contigs.RAST.CDS.1958 or ERR2221235.contigs.RAST.CDS.2009 | -
glutaminase | L-glutamine + Water => L-glutamate + Ammonium | cytosol | 1.4.1.13, 1.4.7.1, 3.5.1.2, 3.5.1.38, 4.3.3.6, 6.3.4.2, 6.3.5.2, 6.3.5.4, 6.3.5.5 | ERR2221235.contigs.RAST.CDS.1190 | -
glutamate dehydrogenase (NADP) | L-glutamate + Water + Nicotinamide adenine dinucleotide phosphate <=> 2-Oxoglutarate + proton + Nicotinamide adenine dinucleotide phosphate - reduced + Ammonium | cytosol | 1.4.1.4 | ERR2221235.contigs.RAST.CDS.2327 | -
1-pyrroline-5-carboxylate dehydrogenase | 1-Pyrroline-5-carboxylate + 2 Water + Nicotinamide adenine dinucleotide => L-glutamate + proton + Nicotinamide adenine dinucleotide - reduced | cytosol | 1.5.1.12 | ERR2221235.contigs.RAST.CDS.1375 | -
1-pyrroline-5-carboxylate dehydrogenase | L-Glutamate 5-semialdehyde + Water + Nicotinamide adenine dinucleotide => L-glutamate + 2 proton + Nicotinamide adenine dinucleotide - reduced | cytosol | 1.5.1.12 | ERR2221235.contigs.RAST.CDS.1375 | -

Subsystem: Glutamate metabolism